Organism: Prasinoderma coloniale
Source: MapMan bin assignment (PLAZA 5.0)

ATPase component SYD/BRM/MINU (2):
PRCOL_00001825 PRCOL_00004212

Component SWI3 (1):
PRCOL_00002532

Component SWP73 (2):
PRCOL_00005342, PRCOL_00005473

MapMan bin: Chromatin organisation > nucleosome remodeling > SWI/SNF chromatin remodeling complexes > core modules
Identifier: 12.4.1.1
Parent bin: Chromatin organisation > nucleosome remodeling > SWI/SNF chromatin remodeling complexes
Child terms with annotated genes: Chromatin organisation > nucleosome remodeling > SWI/SNF chromatin remodeling complexes > core modules > ATPase component SYD/BRM/MINU (2); Chromatin organisation > nucleosome remodeling > SWI/SNF chromatin remodeling complexes > core modules > component SWI3 (1); Chromatin organisation > nucleosome remodeling > SWI/SNF chromatin remodeling complexes > core modules > component SWP73 (2)
